Target: Slc24a2
Organism: Rattus norvegicus (translated from human by orthology)
Identifier: A0A8I6GKF7

Regulation collected from pathway and interaction resources:
1. Ap2m1 (AP-2 complex subunit mu) inhibits Slc24a2 [SIGNOR; PMID 23431067]
2. Foxp3 regulates transcription of Slc24a2 [HTRIdb; PMID 20554955]